16S rRNA modification in Paludibaculum fermentans P105

Genome GCF_015277775.1 (Acidobacteriota); 10 of 16 orthologous groups present.

- RsmA, 16S rRNA A1518 and A1519 N6-dimethyltransferase RsmA/KsgA/DIM1 (COG0030; EC 2.1.1.182): IRI77_RS30575 (WP_194448747.1, 248 aa)
  adenosine(1518)/adenosine(1519) in 16S rRNA + 4 S-adenosyl-L-methionine = N(6)-dimethyladenosine(1518)/N(6)-dimethyladenosine(1519) in 16S rRNA + 4 S-adenosyl-L-homocysteine + 4 H(+)
- RsmB, 16S rRNA C967 or C1407 C5-methylase, RsmB/RsmF family (COG0144; EC 2.1.1.176): IRI77_RS17415 (WP_194453307.1, 371 aa)
  cytidine(967) in 16S rRNA + S-adenosyl-L-methionine = 5-methylcytidine(967) in 16S rRNA + S-adenosyl-L-homocysteine + H(+)
- RsmD, 16S rRNA G966 N2-methylase RsmD (COG0742; EC 2.1.1.171): IRI77_RS20810 (WP_194446946.1, 177 aa)
  guanosine(966) in 16S rRNA + S-adenosyl-L-methionine = N(2)-methylguanosine(966) in 16S rRNA + S-adenosyl-L-homocysteine + H(+)
- RsmE, 16S rRNA U1498 N3-methylase RsmE (COG1385; EC 2.1.1.193): IRI77_RS30905 (WP_194448809.1, 238 aa)
  uridine(1498) in 16S rRNA + S-adenosyl-L-methionine = N(3)-methyluridine(1498) in 16S rRNA + S-adenosyl-L-homocysteine + H(+)
- RsmG, 16S rRNA G527 N7-methylase RsmG (COG0357; EC 2.1.1.170): IRI77_RS15495 (WP_194452947.1, 212 aa)
  guanosine(527) in 16S rRNA + S-adenosyl-L-methionine = N(7)-methylguanosine(527) in 16S rRNA + S-adenosyl-L-homocysteine
- RmsH, 16S rRNA C1402 N4-methylase RsmH (COG0275; EC 2.1.1.199): IRI77_RS17235 (WP_194453272.1, 289 aa)
  cytidine(1402) in 16S rRNA + S-adenosyl-L-methionine = N(4)-methylcytidine(1402) in 16S rRNA + S-adenosyl-L-homocysteine + H(+)
- RsmI, 16S rRNA C1402 (ribose-2'-O) methylase RsmI (COG0313; EC 2.1.1.198): IRI77_RS31375 (WP_194448893.1, 273 aa)
  cytidine(1402) in 16S rRNA + S-adenosyl-L-methionine = 2'-O-methylcytidine(1402) in 16S rRNA + S-adenosyl-L-homocysteine + H(+)
- RimM, 16S rRNA maturation factor RimM (COG0806): IRI77_RS21120 (WP_194447001.1, 188 aa)
- RsuA, 16S rRNA U516 or 23S rRNA U2605 pseudouridylate synthase RsuA (COG1187; EC 5.4.99.19): IRI77_RS08395 (WP_228486643.1, 245 aa), IRI77_RS16045 (WP_194453054.1, 295 aa), IRI77_RS18995 (WP_194446615.1, 242 aa)
  uridine(516) in 16S rRNA = pseudouridine(516) in 16S rRNA
- YbeY, 16S rRNA maturation RNase YbeY (COG0319): IRI77_RS14025 (WP_194452666.1, 152 aa)
Not found in this genome: RsmC (COG2813), IMP4 (COG2136), Nop10 (COG2260), Tsr3 (COG2042), GAR1 (COG3277), RlmE (COG0293)
